RNA processing > pre-mRNA splicing > spliceosome assembly and disassembly > RNA helicase activities > RNA helicase (Prp28)
Erigeron canadensis, MapMan bin assignment (PLAZA 5.0)

Identifier: 16.2.7.1.3
Parent bin: RNA processing > pre-mRNA splicing > spliceosome assembly and disassembly > RNA helicase activities

Genes assigned to this bin (3):
- ECA236G4271
- ECA246G1401
- ECA246G2343
